# KEGG_ELONGATOR_COMPLEX_PROTEIN_4

Organism: Populus trichocarpa
Source: PlantGSEA

elongator complex protein 4

Genes (1):
Potri.010G189500
